Organism: Pseudotamlana haliotis. Proteins placed by automatic annotation (unreviewed entries).

Sub-pathway: 3-deoxy-D-manno-octulosonate from D-ribulose 5-phosphate
Step 2 of 3: 3-deoxy-8-phosphooctulonate synthase (EC 2.5.1.55). Genes: kdsA (F6U93_07310, A0A6N6MDC1)
  D-arabinose 5-phosphate + phosphoenolpyruvate + H2O = 3-deoxy-alpha-D-manno-2-octulosonate-8-phosphate + phosphate [RHEA:14053]

Pathway: 3-deoxy-D-manno-octulosonate biosynthesis (carbohydrate biosynthesis) in Pseudotamlana haliotis.
